Signaling Pathways

Organism: Canis familiaris
Source: Reactome R-CFA-162582

Inferred computationally, by protein orthology, from the curated human pathway; names of forms and residue numbers follow that pathway's proteins.

Sub-pathways:
- MAPK family signaling cascades
- Intracellular signaling by second messengers
- Signaling by TGFB family members
- Death Receptor Signaling
- Signaling by Hedgehog
- Signaling by WNT
- Signaling by GPCR
- Signaling by Rho GTPases, Miro GTPases and RHOBTB3
- Integrin signaling
- Signaling by NOTCH
- Signaling by Hippo
- MTOR signalling
- Signaling by Nuclear Receptors
- Signaling by Receptor Tyrosine Kinases
- Signaling by Erythropoietin
- Signaling by Non-Receptor Tyrosine Kinases

Evidence (PubMed): 17604717, 19648010, 15520807, 19935667, 15863030, 19379690, 19458711, 16260143, 18483217, 17084981, 17496910, 19536106, 21781017, 19619488, 15450248, 11742412, 16939974, 18043707, 21252999, 19762341

Members (sub-pathways included) (2013): 10694, 1175, 1177, 1188, 1190, 135315770, 160703832, 2182, 2213, 347910408, 3860, 3877, 3879, 3884, 3902, 46504480, 46508122, 4860, 4921, 5004, 5046, 5082, 5585, 6771, 6774, 6776, 6779, 6786, 6789, 7447, 7748, 8371, 8713, 8966, 8967, 9132, 9172, 9208, 9250, A0A8I3MF27, A0A8I3MHE3, A0A8I3MKX3, A0A8I3MNH4, A0A8I3MSU0, A0A8I3NAA7, A0A8I3NEA6, A0A8I3NGQ0, A0A8I3NGV0, A0A8I3NGZ9, A0A8I3NHF3, A0A8I3NNX8, A0A8I3NRM8, A0A8I3NU02, A0A8I3NUE4, A0A8I3NWA6, A0A8I3NZV6, A0A8I3P1G9, A0A8I3P6M7, A0A8I3P9Q7, A0A8I3PC57, A0A8I3PE82, A0A8I3PFZ3, A0A8I3PH63, A0A8I3PIQ0, A0A8I3PJW0, A0A8I3PNY6, A0A8I3PVV6, A0A8I3PZS7, A0A8I3Q020, A0A8I3Q0G1, A0A8I3Q141, A0A8I3Q3X7, A0A8I3Q4U6, A0A8I3QNS7, A0A8I3RYN2, A0A8I3S2H0, A0A8I3S2R9, A0A8I3SA57, A0A8I3SBN4, AAAS, AAMP, ABCA1, ABCD3, ABHD12, ABHD17A, ABHD17C, ABHD6, ABI1, ABI2, ABL1, ABL2, ABR, ACBD5, ACKR1, ACKR4, ACTG1, ACTN1, ACTN2, ACTR2, ACTR3, ACVR1B, ACVR1C, ACVR2A, ACVR2B, ACVRL1, ADAM17, ADCY1, ADCY10, ADCY2, ADCY3, ADCY4, ADCY5, ADCY6, ADCY7, ADCY8, ADCY9, ADCYAP1, ADCYAP1R1, ADD3, ADGRE1, ADGRE3, ADGRE5, ADH4, ADM, ADM2, ADORA1, ADORA2A, ADORA3, ADRA1A, ADRA1B, ADRA1D, ADRA2A, ADRA2B, ADRA2C, ADRB1, ADRB2, ADRB3, ADRM1, AFMID, AGT, AGTR1, AGTR2, AHCTF1, AKAP12, AKAP13, AKR1C3, AKT1S1, AKT3, ALDH1A1, ALDH1A2, ALDH1A3, ALDH8A1, ALK, ALKAL1, ALKAL2, ALS2, AMER1, AMIGO2, AMOT, AMOTL1, AMOTL2, ANGPT1, ANKLE2, ANKRD26, ANLN, ANOS1, ANXA1, AP2A1, AP2A2, AP2M1, AP2S1, APBB1IP, APC, APH1A, APH1B, APP, AR, ARAF, ARAP1, ARAP2, ARAP3, AREG, ARF6, ARFGAP2, ARFGAP3, ARHGAP1, ARHGAP10, ARHGAP12, ARHGAP15, ARHGAP17, ARHGAP18, ARHGAP19, ARHGAP20, ARHGAP21, ARHGAP22, ARHGAP23, ARHGAP24, ARHGAP25, ARHGAP26, ARHGAP27, ARHGAP28, ARHGAP29, ARHGAP30, ARHGAP31, ARHGAP32, ARHGAP33, ARHGAP35, ARHGAP39, ARHGAP4, ARHGAP42, ARHGAP44, ARHGAP45, ARHGAP5, ARHGAP6, ARHGAP8, ARHGAP9, ARHGDIA, ARHGDIB, ARHGDIG, ARHGEF1, ARHGEF10, ARHGEF10L, ARHGEF11, ARHGEF12, ARHGEF15, ARHGEF16, ARHGEF17, ARHGEF19, ARHGEF2, ARHGEF25, ARHGEF26, ARHGEF28, ARHGEF3, ARHGEF33, ARHGEF37, ARHGEF38, ARHGEF39, ARHGEF4, ARHGEF5, ARHGEF6, ARHGEF7, ARL13B, ARL2, ARMCX3, ARPC1A, ARPC1B, ARPC2, ARPC3, ARPC5, ARRB1, ARRB2, ASH2L, ATF1, ATF2, ATP1B4, ATP6AP1, ATP6V0A1, ATP6V0A4, ATP6V0B, ATP6V0C, ATP6V0D1, ATP6V0D2, ATP6V0E1, ATP6V1A, ATP6V1B1, ATP6V1B2, ATP6V1C1, ATP6V1C2, ATP6V1D, ATP6V1E1, ATP6V1E2, ATP6V1F, ATP6V1G1, ATP6V1G3, ATP6V1H, AURKB, AVP, AVPR1A, AVPR1B, AVPR2, AXIN1, AXIN2, AXL, BAD, BAIAP2, BAIAP2L1, BAIAP2L2, BAMBI, BASP1, BCAP31, BCAR1, BCL2L1, BCL2L11, BCL9, BCL9L, BCR, BDKRB1, BDKRB2, BDNF, BIRC2, BIRC3, BIRC4, BLTP3B, BMP10, BMP2, BMPR1A, BMPR1B, BMPR2, BOC, BRAF, BRAP, BRS3, BTC, BTK, BUB1, BUB1B, BUB3, C113802, C119619, C1QBP, C3, C3AR1, C5, C5AR1, C5AR2, CAB39, CAB39L, CAFA-T2R43, CALCA, CALCR, CALCRL, CAMK2A, CAMK2B, CAMK2G, CAMKK1, CAMKK2, CARM1, CASP3, CASP8, CASR, CAV1, CAV2, CAVIN1, CBFB, CBL, CBX2, CBX4, CBX6, CBX8, CBY1, CCDC115, CCDC187, CCDC88A, CCK, CCL19, CCL23, CCL25, CCL28, CCL4, CCND3, CCNE1, CCNK, CCNT1, CCNT2, CCP110, CCR1, CCR10, CCR5, CCR7, CCR9, CCRL2, CCT2, CCT6A, CD19, CD28, CD55, CD80, CD86, CDC14A, CDC14B, CDC20, CDC25C, CDC37, CDC42, CDC42BPA, CDC42BPB, CDC42EP1, CDC42EP2, CDC42EP3, CDC42EP5, CDC42SE2, CDC73, CDCA8, CDH5, CDK1, CDK5, CDK9, CDKN1B, CDON, CENPA, CENPC, CENPE, CENPF, CENPH, CENPI, CENPK, CENPL, CENPM, CENPN, CENPO, CENPP, CENPQ, CENPS, CENPT, CENPU, CEP97, CER1, CFTR, CGA, CGN, CHADL, CHCHD6, CHD3, CHD4, CHD8, CHEK1, CHN1, CHN2, CHRDL1, CHRM1, CHRM2, CHRM3, CHRM4, CHRM5, CHUK, CILP, CIT, CITED1, CKAP4, CKAP5, CKB, CLASP1, CLASP2, CLIP1, CLIP3, CLTA, CLTB, CLTC, CMA1, CMKLR1, CNKSR1, CNKSR2, CNR2, COL4A1, COL4A2, COL9A1, COL9A2, COL9A3, COMMD3, COPS2, CPD, CPNE8, CPSF7, CRABP1, CRABP2, CREB1, CREBBP, CRH, CRHBP, CRHR1, CRHR2, CRKL, CRSP-3, CSF2, CSF2RA, CSF2RB, CSK, CSNK1A1, CSNK2A1, CSNK2A2, CSNK2B, CTBP1, CTBP2, CTNNA1, CTNNB1, CTNND1, CTSD, CUL1, CX3CL1, CX3CR1, CXCL10, CXCL11, CXCL13, CXCL16, CXCL8, CXCR2, CXCR3, CXCR5, CXCR6, CYBA, CYBB, CYFIP1, CYFIP2, CYLD, CYP26A1, CYP26B1, CYP26C1, CYSLTR1, CYSLTR2, DAAM1, DAB2IP, DACT1, DAGLA, DAGLB, DBT, DDRGK1, DDX39B, DDX5, DEF6, DEPDC1B, DERL2, DGKA, DGKB, DGKD, DGKE, DGKG, DGKH, DGKI, DGKK, DGKQ, DGKZ, DHH, DHRS3, DHRS4, DHRS9, DIAPH1, DIAPH2, DIAPH3, DISP2, DLAT, DLC1, DLD, DLG2, DLG3, DLG4, DLG5, DNAL4, DNMBP, DOCK1, DOCK10, DOCK11, DOCK2, DOCK3, DOCK4, DOCK5, DOCK6, DOCK7, DOCK8, DOCK9, DRD1, DRD2, DRD3, DRD5, DSG1, DSG2, DSN1, DSP, DST, DTX1, DTX2, DTX4, DUSP1, DUSP10, DUSP16, DUSP2, DUSP3, DUSP4, DUSP5, DUSP6, DUSP8, DUSP9, DVL1, DVL2, DVL3, DYNC1H1, DYNC1I1, DYNC1I2, DYNC1LI1, DYNC1LI2, DYNLL1, DYNLL2, E2F4, E2F5, ECE1, ECE2, ECT2, EDN1, EDN2, EDN3, EDNRA, EDNRB, EED, EEF2K, EFCAB7, EGF, EGFR, EGR2, EIF4B, EIF4E, EIF4EBP1, EIF4G1, ELF3, ELMO1, ELMO2, EMC3, EMD, EP300, EPGN, EPHA2, EPN1, EPOR, EPS15, EPS15L1, EPSTI1, ERBB2, ERBB3, ERBB4, ERBIN, ERCC6L, EREG, ERLEC1, ESR1, ESR2, ESYT1, ETV4, EVC, EVC2, EVL, EZH2, F11R, F2, F2R, F2RL1, F2RL2, F2RL3, FAF2, FAM135A, FAM13A, FAM13B, FAM169A, FAM83A, FAM83B, FAM83D, FAM91A1, FARP1, FARP2, FAS, FASLG, FER, FERMT2, FES, FFAR1, FFAR2, FFAR4, FGD1, FGD2, FGD3, FGD4, FGD5, FGF1, FGF10, FGF16, FGF17, FGF18, FGF19, FGF20, FGF22, FGF23, FGF3, FGF4, FGF5, FGF6, FGF8, FGF9, FGFBP1, FGFBP3, FGFR1, FGFR2, FGFR3, FGFR4, FGFRL1, FKBP1A, FKBP4, FLNA, FLOT1, FLOT2, FLRT1, FLRT2, FLRT3, FLT1, FLT3, FLT3LG, FLT4, FMNL1, FMNL2, FMNL3, FN1, FNBP1, FNBP1L, FOS, FOXA1, FOXO3, FPR, FRAT1, FRK, FRS2, FRS3, FSHB, FSHR, FST, FSTL1, FSTL3, FURIN, FUZ, FYN, FZD1, FZD3, FZD4, FZD5, FZD6, FZD7, FZD8, GAB1, GAB2, GABBR1, GABBR2, GAL, GALNT3, GALR1, GALR2, GALR3, GARRE1, GAS1, GAS8, GAST, GATA3, GATAD2A, GATAD2B, GCG, GCGR, GDF2, GDNF, GFOD1, GFRA1, GFRA2, GFRA4, GGA3, GHRH, GHRHR, GHRL, GHSR, GIP, GIPR, GIT1, GIT2, GJA1, GLI1, GLI2, GLI3, GLP1R, GLP2R, GMIP, GNA11, GNA12, GNA13, GNA14, GNAI1, GNAI2, GNAI3, GNAL, GNAQ, GNAS, GNAT2, GNAT3, GNAZ, GNB1, GNB2, GNB3, GNB4, GNB5, GNG11, GNG13, GNG2, GNG3, GNG4, GNG8, GNGT1, GNGT2, GNRH1, GNRHR, GOLGA2, GOLGA3, GOLGA7, GOPC, GPBAR1, GPC5, GPER1, GPHA2, GPHB5, GPR132, GPR143, GPR161, GPR17, GPR18, GPR183, GPR31, GPR35, GPR37, GPR37L1, GPR39, GPR55, GPR68, GPRC6A, GPS1, GPS2, GPSM1, GPSM2, GPSM3, GRAP, GRAP2, GRB10, GRB2, GRB7, GREB1, GREM2, GRIN1, GRIN2B, GRIN2D, GRK2, GRK3, GRK5, GRK6, GRM1, GRM2, GRM3, GRM4, GRM5, GRM6, GRM7, GRM8, GRP, GRPR, GSK3B, GTF2A1, GTF2A2, GTF2F1, GTF2F2, H2AC16, H2AC4, H2AC6, H2AJ, H2AX, H2AZ2, H2BC10, H2BC15, H2BC2, H2BC21, H2BC26, H2BC27, H2BC3, H3C4, HBEGF, HCAR1, HCAR2, HCRT, HCRTR1, HCRTR2, HDAC1, HDAC2, HDAC3, HECW1, HGF, HGFAC, HGS, HHAT, HHIP, HMOX2, HNRNPA1, HPN, HRAS, HRH1, HRH2, HRH3, HRH4, HSP90AA1, HSP90AB1, HTR1A, HTR1B, HTR1D, HTR1E, HTR1F, HTR2A, HTR2B, HTR2C, HTR4, HTR5A, HTR6, HTR7, IAPP, ICOS, IDE, IER3, IFT122, IFT140, IFT172, IFT52, IFT57, IFT88, IGF1, IGF1R, IGF2, IGFALS, IHH, IKBKB, IKBKE, IKBKG, IL17RD, IL1RAP, IL2, IL2RA, IL2RB, IL3, IL33, IL5, IL5RA, IL6, IL6R, IL6ST, INCENP, INHA, INHBA, INHBB, INS, INSL3, INSR, INTU, IQCE, IQGAP2, IQGAP3, IRAK1, IRAK4, IRF9, IRS1, IRS2, IRS4, ITCH, ITGA2, ITGA2B, ITGA3, ITGA5, ITGA8, ITGAV, ITGB1, ITGB3, ITGB3BP, ITGB5, ITGB6, ITGB8, ITPR1, ITPR2, ITPR3, ITSN1, ITSN2, JAG1, JAK1, JAK2, JAK3, JUN, JUP, KALRN, KAT2B, KAT5, KCTD13, KCTD3, KDM1A, KDM4B, KDM4C, KDR, KEL, KIDINS220, KIF14, KIF18A, KIF2B, KIF2C, KIF3A, KIF5A, KIF5B, KIF7, KISS1R, KIT, KITLG, KL, KLB, KLC1, KLC3, KLC4, KMT2B, KNG1, KNL1, KNTC1, KRAS, KSR1, KSR2, KTN1, Kiss1, LAMTOR1, LAMTOR2, LAMTOR3, LAMTOR4, LAMTOR5, LAT, LATS1, LATS2, LBR, LCK, LEF1, LEO1, LETM1, LGR4, LIMK1, LIN7B, LINGO1, LMAN1, LMNB1, LOC100682759, LOC100686569, LOC100856339, LOC100856533, LOC106557449, LOC119865171, LOC119866377, LOC119866572, LOC119867697, LOC119875949, LOC119876502, LOC119876513, LOC119876769, LOC119876935, LOC119877015, LOC119877796, LOC119877881, LOC119877882, LOC119878356, LOC119881359, LOC475399, LOC479600, LOC484897, LOC487476, LOC612779, LPAR1, LPAR2, LPAR3, LPAR4, LPAR5, LPAR6, LRIG1, LRP5, LRRC41, LRRC7, LTB4R2, LTBP1, LTBP2, LTBP4, LYN, MAD1L1, MAD2L1, MADD, MAF1, MAP2K2, MAP3K11, MAP3K7, MAPK1, MAPK11, MAPK12, MAPK13, MAPK14, MAPK3, MAPK4, MAPK6, MAPK7, MAPK8, MAPKAP1, MAPRE1, MARK3, MATK, MBD3, MC2R, MC3R, MC4R, MC5R, MCAM, MCF2, MCF2L, MCHR1, MCHR2, MDK, MECOM, MED1, MEN1, MET, MGLL, MIB2, MIS12, MKNK1, MKRN1, MKS1, MLN, MLNR, MLST8, MMP14, MMP16, MMP2, MMP3, MMP7, MMP9, MOB1A, MOB1B, MPP7, MRTFA, MSI2, MST1, MST1R, MTA2, MTMR1, MTMR4, MTNR1A, MTNR1B, MTOR, MTR, MTX1, MUC13, MUC20, MYD88, MYLK, MYO19, MYO6, MYO9A, MYO9B, Madh3, NAB2, NCAM1, NCBP1, NCF1, NCF2, NCF4, NCK1, NCK2, NCKAP1, NCKAP1L, NCKIPSD, NCOA1, NCOA2, NCOA3, NCOR1, NCOR2, NCSTN, NDC80, NDE1, NDEL1, NDUFA5, NDUFS3, NEDD4, NEDD4L, NEDD8, NEFL, NET1, NF1, NF2, NFATC1, NFKBIA, NGEF, NGF, NGFR, NHS, NIPSNAP2, NISCH, NLK, NLN, NMB, NMBR, NMS, NMU, NMUR1, NMUR2, NOG, NOTUM, NOX1, NOX3, NOXA1, NOXO1, NPB, NPBWR1, NPFFR1, NPFFR2, NPHP4, NPS, NPSR1, NPY, NPY1R, NPY4R, NPY5R, NR1H2, NR1H3, NR5A2, NRAS, NRG1, NRG2, NRG3, NRP1, NRP2, NRTN, NSFL1C, NSL1, NSMAF, NTF3, NTF4, NTRK1, NTRK2, NTRK3, NTS, NTSR1, NTSR2, NUDC, NUF2, NUMB, NUP107, NUP133, NUP160, NUP37, NUP43, NUP85, NUP98, OCRL, OFD1, OMG, OPHN1, OPN1LW, OPN1SW, OPN3, OPN4, OPN5, OPRD1, OPRK1, OPRM1, OPTN, OS9, OSBPL11, OTUD1, OTUD3, OTUD7B, OTULIN, OXER1, OXGR1, OXT, OXTR, P2RY1, P2RY10, P2RY11, P2RY12, P2RY14, P2RY2, P2RY6, P4HB, PAFAH1B1, PAG1, PAK1, PAK2, PAK3, PAK4, PAK5, PAK6, PARD3, PARD6A, PARD6B, PARP1, PCDH7, PCP2, PCSK5, PCSK6, PDE10A, PDE11A, PDE1A, PDE1B, PDE1C, PDE2A, PDE3A, PDE3B, PDE4A, PDE4B, PDE4C, PDE4D, PDE5A, PDE6A, PDE6B, PDE6D, PDE6G, PDE7A, PDE7B, PDE8A, PDE8B, PDGFA, PDGFB, PDGFC, PDGFD, PDGFRA, PDGFRB, PDHB, PDHX, PDK1, PDK2, PDK3, PDK4, PDPK1, PDYN, PEA15, PEBP1, PENK, PFN1, PFN2, PGF, PGK1, PGRMC2, PHC1, PHC2, PHC3, PHIP, PICALM, PIK3AP1, PIK3C3, PIK3CA, PIK3CB, PIK3CD, PIK3CG, PIK3R1, PIK3R2, PIK3R4, PIK3R5, PIK3R6, PIN1, PIP4K2A, PIP4K2B, PIP4K2C, PIP5K1A, PIP5K1B, PIP5K1C, PKN1, PKN2, PKN3, PKP4, PLA2G4A, PLAT, PLCB1, PLCB2, PLCB3, PLCB4, PLCG1, PLD1, PLD2, PLEKHG1, PLEKHG2, PLEKHG3, PLEKHG5, PLEKHG6, PLIN3, PLK1, PLPPR1, PLPPR2, PLPPR3, PLPPR4, PLPPR5, PLXNB1, PLXND1, PMCH, PMEPA1, PML, POLR2A, POLR2B, POLR2C, POLR2D, POLR2E, POLR2G, POLR2H, POLR2I, POLR2J, POLR2L, POMC, POU2F1, PPARD, PPBP, PPID, PPM1A, PPP1CC, PPP1R14A, PPP1R1B, PPP2CA, PPP2CB, PPP2R1A, PPP2R1B, PPP2R5A, PPP2R5B, PPP2R5C, PPP2R5D, PPP2R5E, PPP3CA, PPP3CB, PPP3R1, PPP5C, PPY, PRAG1, PRC1, PREX1, PREX2, PRICKLE1, PRKAA2, PRKAB1, PRKAB2, PRKAG1, PRKAG2, PRKAG3, PRKCA, PRKCB, PRKCD, PRKCE, PRKCG, PRKCH, PRKCI, PRKCQ, PRKCZ, PRKG2, PRLH, PRLHR, PRMT1, PROK1, PROK2, PROKR1, PRR5, PSAP, PSEN1, PSEN2, PSENEN, PSMA1, PSMA2, PSMA3, PSMA4, PSMA5, PSMA7, PSMB1, PSMB2, PSMB3, PSMB5, PSMB6, PSMB7, PSMC1, PSMC2, PSMC3, PSMC4, PSMC5, PSMC6, PSMD1, PSMD11, PSMD12, PSMD13, PSMD2, PSMD3, PSMD6, PSMD7, PSMD8, PSPN, PTAFR, PTBP1, PTCH1, PTEN, PTGDR, PTGDR2, PTGER1, PTGER3, PTGER4, PTGFR, PTGIR, PTH, PTH1R, PTH2, PTH2R, PTHLH, PTK2, PTK2B, PTN, PTPN1, PTPN11, PTPN12, PTPN13, PTPN2, PTPN3, PTPN6, PTPRA, PTPRF, PTPRJ, PTPRK, PTPRU, PTPRZ1, PXN, PYGO1, PYGO2, PYY, QRFP, QRFPR, RAB4A, RAB4B, RAB7A, RAB9A, RAB9B, RAC1, RAC2, RAC3, RACGAP1, RACK1, RAF1, RALBP1, RALGAPA1, RALGDS, RAMP1, RAMP2, RAMP3, RANBP10, RANBP2, RANBP9, RAP1A, RAP1B, RAPGEF1, RAPGEF2, RAPGEF3, RAPGEF4, RARA, RASA1, RASA2, RASA3, RASA4B, RASAL1, RASAL2, RASAL3, RASGEF1A, RASGRF1, RASGRF2, RASGRP1, RASGRP2, RASGRP3, RASGRP4, RBBP5, RBBP6, RBCK1, RBL1, RBM39, RBX1, RCC2, RCE1, RDH10, RDH13, RDH16, RDH5, RET, RGL1, RGL3, RGR, RGS1, RGS11, RGS12, RGS13, RGS14, RGS16, RGS17, RGS18, RGS19, RGS2, RGS20, RGS21, RGS3, RGS4, RGS5, RGS6, RGS7, RGS8, RGS9, RGSL1, RHEB, RHO, RHOBTB1, RHOBTB2, RHOBTB3, RHOC, RHOF, RHOG, RHOH, RHOJ, RHOQ, RHOT1, RHOU, RHOV, RHPN2, RICTOR, RING1, RIPK1, RIPK2, RLN2, RLN3, RND1, RND2, RND3, RNF111, RNF146, RNF2, RNF20, RNF43, ROCK1, ROCK2, ROR1, ROR2, RPGRIP1L, RPS27A, RPS6, RPS6KA1, RPS6KA2, RPS6KA5, RPS6KB1, RPTOR, RRAGA, RRAGB, RRAGC, RRAGD, RRAS2, RRH, RSPO1, RSPO2, RSPO3, RSPO4, RTKN, RTN4, RUNX1, RUVBL1, RXFP1, RXFP2, RXFP3, RXRA, RXRB, RYK, S100A9, S1PR1, S1PR2, S1PR3, S1PR4, S1PR5, SALL4, SAMD10, SAMM50, SAV1, SCAI, SCFD1, SCMH1, SCRIB, SCT, SCTR, SCUBE2, SDR16C5, SEC13, SEL1L, SEMA4F, SENP1, SGK1, SGO1, SGO2, SH2B2, SH2B3, SH2D2A, SH3BP1, SH3GL1, SH3GL2, SH3KBP1, SH3PXD2A, SH3RF1, SHARPIN, SHB, SHC1, SHC2, SHC3, SHH, SHKBP1, SHMT2, SKA1, SKA2, SKI, SKIL, SLC1A5, SLC38A9, SLC4A7, SLITRK5, SLK, SMAD1, SMAD2, SMAD4, SMAD5, SMAD6, SMAD7, SMAD9, SMARCA4, SMO, SMPD2, SMPD3, SMURF1, SMURF2, SNAP23, SNW1, SOS1, SOS2, SOWAHC, SOX13, SOX17, SOX3, SOX4, SOX6, SOX7, SOX9, SP1, SPATA13, SPATA2, SPC24, SPC25, SPDL1, SPEN, SPHK1, SPINT1, SPINT2, SPOP, SPOPL, SPP1, SPPL2A, SPPL2B, SPRED1, SPRED2, SPRED3, SPRY1, SPRY2, SPTA1, SPTAN1, SPTB, SPTBN1, SPTBN2, SPTBN5, SQSTM1, SRC, SRF, SRGAP1, SRGAP2, SRGAP3, SRRM1, SRY, SST, SSTR1, SSTR2, SSTR3, SSTR5, STAM, STAM2, STARD13, STARD8, STAT1, STAT3, STAT5A, STAT5B, STAT6, STBD1, STEAP3, STK10, STK11, STK3, STK38, STK4, STMN2, STOM, STRADA, STRADB, STRAP, STRN, STUB1, STX5, SUCNR1, SUFU, SUZ12, SWAP70, SYDE1, SYDE2, SYK, SYNGAP1, SYVN1, TAB1, TAB2, TAB3, TAC1, TAC3, TACR1, TACR2, TACR3, TAGAP, TAOK1, TAOK3, TAS1R1, TAS1R3, TAS2R1, TAS2R10, TAS2R3, TAS2R38, TAS2R39, TAS2R4, TAS2R40, TAS2R41, TAS2R42, TAS2R5, TAS2R7, TAX1BP1, TBK1, TBL1X, TBL1XR1, TBP, TBXA2R, TCF7, TCF7L1, TCF7L2, TCIRG1, TCTN2, TEC, TEDC1, TEK, TERT, TEX2, TFDP1, TFDP2, TFRC, TGFA, TGFB1, TGFB2, TGFB3, TGFBR1, TGFBR2, TGFBR3, TGIF2, THBS1, THBS2, THBS3, THBS4, TIAM1, TIAM2, TIMP1, TIMP2, TJP1, TJP2, TLE1, TLE2, TLE3, TLE4, TLN1, TLR9, TMED5, TMEM59, TMEM87A, TMOD2, TNF, TNFAIP1, TNFAIP3, TNFRSF1A, TNKS, TNKS2, TNS3, TNS4, TOR1AIP1, TPM3, TRA2B, TRADD, TRAF2, TRAF6, TRAK1, TRAK2, TRAT1, TRH, TRHR, TRIM27, TRIM33, TRIP10, TRPC3, TRPC6, TRPC7, TRRAP, TSC1, TSC2, TSHB, TSHR, TTC21B, TULP3, TWF1, TXNL1, TYK2, UACA, UBA52, UBE2D2, UBE2D3, UBE2L3, UBE2M, UBXN11, UCN, UCN3, ULK1, ULK3, USF1, USF2, USP13, USP2, USP21, USP34, USP4, USP7, USP8, UTS2B, UTS2R, VAMP3, VANGL1, VANGL2, VAPB, VAV1, VAV2, VAV3, VCL, VCP, VEGFA, VEGFB, VEGFC, VEGFD, VHL, VIP, VIPR1, VIPR2, VPS26A, VPS29, VPS35, VRK2, VWF, WASF1, WASF2, WASF3, WASL, WDR11, WDR19, WDR35, WDR5, WDR6, WDR81, WDR83, WDR91, WIPF1, WLS, WNT1, WNT10A, WNT10B, WNT11, WNT16, WNT2, WNT2B, WNT3, WNT3A, WNT4, WNT5A, WNT5B, WNT6, WNT7A, WNT7B, WNT8A, WNT8B, WNT9A, WNT9B, WWC1, WWOX, WWP1, WWP2, WWTR1, XCR1, XK, XPO1, YES1, YKT6, YWHAE, YWHAH, YWHAQ, YWHAZ, YY1, ZAP70, ZDHHC21, ZDHHC7, ZDHHC9, ZFYVE16, ZFYVE9, ZNF217, ZNRF3, ZRANB1, ZW10, ZWILCH, ZWINT, epo